Organism: Chromobacterium violaceum ATCC 12472, genome GCF_000007705.1 (Betaproteobacteria); 7 of 8 orthologous groups of one pathway present.

- UbiE, Ubiquinone/menaquinone biosynthesis C-methylase UbiE/MenG (COG2226): CV_RS00775 (WP_011133725.1, 242 aa), CV_RS01580 (WP_043595263.1, 309 aa), CV_RS01905 (WP_011133949.1, 218 aa), CV_RS03850 (WP_011134340.1, 198 aa), CV_RS04830 (WP_043595534.1, 244 aa), CV_RS06080 (WP_011134809.1, 254 aa), CV_RS07895 (WP_011135165.1, 266 aa), CV_RS13470 (WP_011136296.1, 256 aa), CV_RS16750 (WP_011136943.1, 278 aa), CV_RS17130 (WP_011137021.1, 256 aa), CV_RS19580 (WP_011137499.1, 340 aa), CV_RS21720 (WP_011137922.1, 302 aa), CV_RS21730 (WP_011137924.1, 205 aa)
- CypX, Cytochrome P450 (COG2124; EC 1.14.14.46): CV_RS02250 (WP_011134016.1, 364 aa), CV_RS13010 (WP_011136203.1, 468 aa)
- BioF, 7-keto-8-aminopelargonate synthetase (COG0156; EC 2.3.1.47): CV_RS00095 (WP_011133576.1, 403 aa), CV_RS03935 (WP_011134358.1, 403 aa), CV_RS08090 (WP_011135202.1, 399 aa), CV_RS21740 (WP_011137926.1, 383 aa)
- BioA, Adenosylmethionine-8-amino-7-oxononanoate aminotransferase (COG0161; EC 2.6.1.62): CV_RS07010 (WP_011134988.1, 446 aa), CV_RS09885 (WP_011135573.1, 459 aa), CV_RS11080 (WP_011135803.1, 412 aa), CV_RS20875 (WP_011137756.1, 448 aa)
- BioD, Dethiobiotin synthetase (COG0132; EC 6.3.3.3): CV_RS02930 (WP_011134153.1, 210 aa)
- BioB, Biotin synthase (COG0502; EC 2.8.1.6): CV_RS21745 (WP_052278922.1, 322 aa)
- BirA2, Biotin-protein ligase (COG0340; EC 6.3.4.15): CV_RS02400 (WP_043595331.1, 321 aa)
Not found in this genome: BioW (COG1424)

Pathway or system: Biotin biosynthesis.
